Clusters of the STRING functional association network
Organism: Methanoculleus bourgensis MS2

Mixed, incl. EfeO-type cupredoxin-like domain, and SHOCT domain: BN140_RS10235, BN140_RS10240, BN140_RS13145, BN140_2256, exaA, BN140_RS13640, BN140_RS11220
Mixed, incl. AsnC-type HTH domain: BN140_RS05070, BN140_RS05075, BN140_RS05080, BN140_RS05085, BN140_1010
Mixed, incl. Tetratricopeptide repeat, and Domain of unknown function DUF6293: BN140_RS06095, BN140_RS06100, BN140_RS06105, BN140_RS06110, BN140_RS06115, BN140_RS06120
Protein of unknown function (DUF1673), and Uncharacterised ArCR, COG2043: BN140_RS09200, BN140_RS09205, BN140_RS09210, BN140_RS09215, BN140_RS11260
Mixed, incl. DNA modification, and RecG, C-terminal domain superfamily: BN140_RS01630, dam, BN140_RS01835, BN140_RS01840, BN140_RS01925, BN140_RS01960, BN140_RS02620, BN140_RS03180, BN140_RS03295, vapC, BN140_RS03585, BN140_RS04040, hsdS1, hsdM1, hsdR1, BN140_RS04670, BN140_RS04675, BN140_RS04715, BN140_RS04725, BN140_RS04730, BN140_RS04735, BN140_RS04740, brxL, pglZ, BN140_RS04755, brxC, BN140_RS04765, BN140_RS04770, BN140_RS04775, BN140_RS05130, BN140_RS05170, recG1, BN140_RS05190, BN140_RS05465, BN140_RS05470, BN140_RS05475, hsdM3, hsdS3, hsdR3, cas1-1, recG3, BN140_RS09305, BN140_RS09825, BN140_RS09830, BN140_RS09835, BN140_RS10035, BN140_RS10325, BN140_RS10330, BN140_RS12120, BN140_RS12185, BN140_RS12190, BN140_RS12195, cas3, csx17, csb1, csb2, cas1-2, BN140_RS14390
Mixed, incl. DNA modification, and RecG, C-terminal domain superfamily: BN140_RS01630, dam, BN140_RS01925, BN140_RS02620, BN140_RS03180, BN140_RS03295, BN140_RS04040, hsdS1, hsdM1, hsdR1, BN140_RS04670, BN140_RS04675, BN140_RS04715, BN140_RS04725, BN140_RS04730, BN140_RS04735, BN140_RS04740, brxL, pglZ, BN140_RS04755, brxC, BN140_RS04765, BN140_RS04770, BN140_RS04775, BN140_RS05130, BN140_RS05170, recG1, BN140_RS05190, BN140_RS05465, BN140_RS05470, BN140_RS05475, hsdM3, hsdS3, hsdR3, recG3, BN140_RS09305, BN140_RS09825, BN140_RS09830, BN140_RS09835, BN140_RS10035, BN140_RS10330, BN140_RS12120, BN140_RS12185, BN140_RS12190, BN140_RS12195, BN140_RS14390
Mixed, incl. RecG, C-terminal domain superfamily, and AAA domain: BN140_RS01630, BN140_RS03180, BN140_RS03295, BN140_RS04040, BN140_RS04670, BN140_RS04675, BN140_RS04715, BN140_RS04725, BN140_RS04730, BN140_RS04735, BN140_RS04740, brxL, pglZ, BN140_RS04755, brxC, BN140_RS04765, BN140_RS04770, BN140_RS04775, BN140_RS05170, recG1, BN140_RS05190, recG3, BN140_RS09825, BN140_RS09830, BN140_RS09835, BN140_RS10330, BN140_RS12120, BN140_RS12185, BN140_RS12190, BN140_RS12195
Mixed, incl. RecG, C-terminal domain superfamily, and AAA domain: BN140_RS01630, BN140_RS03180, BN140_RS03295, BN140_RS04040, BN140_RS04670, BN140_RS04675, BN140_RS04715, BN140_RS05170, recG1, BN140_RS05190, recG3, BN140_RS09825, BN140_RS09830, BN140_RS09835, BN140_RS10330, BN140_RS12120, BN140_RS12185, BN140_RS12190, BN140_RS12195
Mixed, incl. RecG, C-terminal domain superfamily, and AAA domain: BN140_RS01630, BN140_RS03180, BN140_RS03295, BN140_RS04040, BN140_RS04715, BN140_RS05170, recG1, BN140_RS05190, recG3, BN140_RS09825, BN140_RS09830, BN140_RS09835, BN140_RS10330, BN140_RS12120
RecG, C-terminal domain superfamily, and Negative regulation of biosynthetic process: recG1, BN140_RS05190, BN140_RS09825, BN140_RS09830, BN140_RS09835
AAA domain, and ATPase domain: BN140_RS01630, BN140_RS04040, BN140_RS05170, BN140_RS10330, BN140_RS12120
Mixed, incl. EVE domain, and Transposase activity: BN140_RS04725, BN140_RS04730, BN140_RS04735, BN140_RS04740, brxL, pglZ, BN140_RS04755, brxC, BN140_RS04765, BN140_RS04770, BN140_RS04775
Mixed, incl. MmeI-like, DNA-methyltransferase domain, and Lon protease (S16) C-terminal proteolytic domain: brxL, pglZ, BN140_RS04755, brxC, BN140_RS04765, BN140_RS04770
Mixed, incl. Endodeoxyribonuclease complex, and DNA methylase, adenine-specific: hsdS1, hsdM1, hsdR1, BN140_RS05130, BN140_RS05465, BN140_RS05470, BN140_RS05475, hsdM3, hsdS3, hsdR3, BN140_RS09305, BN140_RS14390
Endodeoxyribonuclease complex, and HsdM N-terminal domain: hsdS1, hsdM1, hsdR1, hsdM3, hsdS3, hsdR3, BN140_RS14390
Mixed, incl. Response to virus, and KTSC domain: BN140_RS01835, BN140_RS01840, BN140_RS01960, cas1-1, BN140_RS10325, cas3, csx17, csb1, csb2, cas1-2
Mixed, incl. Response to virus: cas3, csx17, csb1, csb2, cas1-2
glutaminyl-tRNA synthase (glutamine-hydrolyzing) activity: gatD, gatE, aspC1, gatB, gatA, gatC
Mixed, incl. SNF2, N-terminal, and Domain of unknown function DUF1156: BN140_RS03215, BN140_RS03220, BN140_RS03225, BN140_RS03230, BN140_RS03235, BN140_RS03240, BN140_RS03245, recQ3, BN140_RS09845, BN140_RS09850, BN140_RS09855, BN140_RS09860, BN140_RS09865, BN140_1974, BN140_RS09870, BN140_RS09875
Domain of unknown function DUF1156, and SNF2, N-terminal: recQ3, BN140_RS09845, BN140_RS09855, BN140_RS09860, BN140_RS09865
Mixed, incl. SNF2, N-terminal, and Peroxide stress protein YaaA: BN140_RS03225, BN140_RS03230, BN140_RS03235, BN140_RS03240, BN140_RS03245
Nucleotidyltransferase superfamily, and Ribonuclease HepT-like: BN140_0094, BN140_RS00475, hepT, mntA, BN140_RS04710, BN140_RS05105, BN140_RS05110, BN140_RS05115, BN140_RS05225, BN140_RS05230, BN140_RS05250, BN140_RS05255, BN140_RS05320, BN140_RS05325, BN140_RS13090, BN140_RS13095, BN140_RS07815, BN140_RS09815, BN140_RS09820, BN140_RS09915, BN140_RS09920, BN140_RS09925, BN140_RS09930, BN140_RS09935, BN140_RS10345, BN140_RS10515, BN140_RS14405, BN140_RS10525, BN140_RS10530, BN140_2116, BN140_RS14675, BN140_2175, BN140_RS10815, BN140_RS10820, BN140_RS12590
Nucleotidyltransferase superfamily, and Ribonuclease HepT-like: BN140_0094, BN140_RS00475, hepT, mntA, BN140_RS04710, BN140_RS05105, BN140_RS05110, BN140_RS05115, BN140_RS05225, BN140_RS05230, BN140_RS05250, BN140_RS05255, BN140_RS05320, BN140_RS05325, BN140_RS13090, BN140_RS13095, BN140_RS07815, BN140_RS09815, BN140_RS09820, BN140_RS09915, BN140_RS09920, BN140_RS09925, BN140_RS09930, BN140_RS09935, BN140_RS10345, BN140_RS10515, BN140_RS14405, BN140_RS12590
Polymerase beta, nucleotidyltransferase, and Ribonuclease HepT-like: hepT, mntA, BN140_RS05250, BN140_RS05255, BN140_RS05320, BN140_RS05325, BN140_RS13090, BN140_RS13095, BN140_RS09915, BN140_RS09920, BN140_RS09925, BN140_RS09930, BN140_RS09935, BN140_RS10345
Polymerase beta, nucleotidyltransferase, and tRNA nuclease HepT-like superfamily: hepT, mntA, BN140_RS05250, BN140_RS05255, BN140_RS05320, BN140_RS05325, BN140_RS13090, BN140_RS13095, BN140_RS10345
tRNA nuclease HepT-like superfamily, and Polymerase beta, nucleotidyltransferase: hepT, mntA, BN140_RS10345
Polymerase, nucleotidyl transferase domain, and HEPN domain: BN140_RS09915, BN140_RS09920, BN140_RS09925, BN140_RS09930, BN140_RS09935
Ribonuclease HepT-like, and Nucleotidyltransferase superfamily: mntA, BN140_RS04710, BN140_RS05105, BN140_RS05110, BN140_RS05115, BN140_RS07815, BN140_RS09815, BN140_RS09820, BN140_RS10515, BN140_RS14405, BN140_RS12590
Ribonuclease HepT-like, and Nucleotidyltransferase domain: mntA, BN140_RS04710, BN140_RS07815, BN140_RS10515, BN140_RS14405, BN140_RS12590
Mixed, incl. HicB-like antitoxin of toxin-antitoxin system, and protein-DNA complex: BN140_RS04045, BN140_RS04055, BN140_RS04060, BN140_RS04065, BN140_RS13410, BN140_RS05415, BN140_RS05430, BN140_RS05435, mazF, BN140_RS05445, BN140_RS05450, BN140_RS14620, BN140_RS05495, BN140_RS05500, BN140_RS05505, BN140_RS05510, BN140_RS05515, nikR, aroD, proG, BN140_RS10185, BN140_RS10190, BN140_RS12110, BN140_RS12115
Mixed, incl. Winged helix DNA-binding domain, and Helix-turn-helix, HxlR type: BN140_RS04045, BN140_RS05430, BN140_RS05435, mazF, BN140_RS05445, BN140_RS05495, BN140_RS05500, BN140_RS05505, BN140_RS05510, BN140_RS05515, nikR, BN140_RS12110, BN140_RS12115
Mixed, incl. Winged helix DNA-binding domain, and Helix-turn-helix, HxlR type: BN140_RS04045, BN140_RS05430, BN140_RS05435, mazF, BN140_RS05445
Mixed, incl. Ribbon-helix-helix, and Winged helix DNA-binding domain: BN140_RS05495, BN140_RS05500, BN140_RS05505, BN140_RS05510, BN140_RS05515, nikR
HicB-like antitoxin of toxin-antitoxin system, and HicA mRNA interferase family: BN140_RS04065, BN140_RS13410, BN140_RS05415, BN140_RS05450, aroD, proG, BN140_RS10185, BN140_RS10190
Mixed, incl. Transposition, and Homeodomain-like domain: BN140_RS01105, BN140_0559, BN140_0611, adeC, BN140_RS06335, BN140_RS06340, BN140_RS06640, BN140_RS13115, BN140_RS06810, BN140_RS06815, tnpB, BN140_RS08285, BN140_RS08290, BN140_RS08295, BN140_1811, BN140_1812, BN140_RS10020, BN140_RS14220, BN140_RS10275, BN140_RS10495, BN140_RS10500, BN140_RS10505, BN140_RS10960, BN140_RS11820, BN140_RS11825, BN140_RS11830, BN140_2384, BN140_RS12015, BN140_3014, BN140_3015
Mixed, incl. Homeodomain-like domain, and DDE transposase sub-family: BN140_RS01105, BN140_0559, BN140_0611, BN140_RS06640, BN140_RS13115, BN140_RS06810, BN140_RS06815, BN140_1811, BN140_1812, BN140_RS10495, BN140_RS10500, BN140_RS10505, BN140_RS10960, BN140_RS11820, BN140_RS11825, BN140_RS11830, BN140_2384, BN140_RS12015, BN140_3014, BN140_3015
Mixed, incl. Transposase, IS4-like, and ParE toxin of type II toxin-antitoxin system, parDE: BN140_RS01105, BN140_RS06640, BN140_RS13115, BN140_RS06810, BN140_RS06815, BN140_RS10495, BN140_RS10500, BN140_RS10505, BN140_RS10960, BN140_RS11820, BN140_RS11825, BN140_RS11830, BN140_2384
Mixed, incl. Transposase, IS4-like, and ParE toxin of type II toxin-antitoxin system, parDE: BN140_RS01105, BN140_RS06640, BN140_RS10495, BN140_RS10500, BN140_RS10505, BN140_RS10960
Homeodomain-like domain, and DDE transposase sub-family: BN140_0611, BN140_1811, BN140_1812, BN140_RS12015, BN140_3015
DDE transposase sub-family, and Deaminase activity: adeC, BN140_RS06335, BN140_RS06340, BN140_RS10020, BN140_RS14220, BN140_RS10275
